Organism: Amycolatopsis methanolica 239. Proteins placed by automatic annotation (unreviewed entries).

Other members. Genes: AMETH_2761 (A0A076MPJ0)

Pathway: trehalose biosynthesis (glycan biosynthesis) in Amycolatopsis methanolica 239.
